AGORA2 Anaerococcus lactolyticus ATCC 51172, a genome-scale metabolic model of Anaerococcus lactolyticus ATCC 51172: subsystems with one or two reactions

Methane metabolism
1. 6-phospho-3-hexuloisomerase, EC 5.3.1.27
   D-arabino-6-Phospho-hex-3-ulose <=> D-Fructose 6-phosphate  (cytosol)
   Genes: HMPREF0072_RS08675

Tryptophan metabolism
1. Acetyl Coenzyme A C-Acetyltransferase, EC 2.3.1.9
   2 Acetyl-CoA <=> Acetoacetyl-CoA + CoA  (cytosol)
   Genes: HMPREF0072_RS00095 or HMPREF0072_RS00095

Heme synthesis
1. Coproporphyrinogen Oxidase (O2 Required), EC 1.3.3.3
   Coproporphyrinogen III + 2 H+ + O2 => 2 CO2 + 2 H2O + Protoporphyrinogen IX  (cytosol)
   Genes: HMPREF0072_RS07335

Pentose and glucuronate interconversions
1. 2-dehydro-3-deoxygluconokinase, EC 2.7.1.178, 2.7.1.45
   2-Dehydro-3-deoxy-D-gluconate + ATP => 2-Dehydro-3-deoxy-D-gluconate 6-phosphate + ADP + H+  (cytosol)
   Genes: HMPREF0072_RS01385

Drug metabolism
1. Cytidine Deaminase (Gemcitabine)
   Gemcitabine + H2O + H+ => 2,2-Difluorodeoxyuridine + Ammonium  (cytosol)
   Genes: 525254.4.192.peg
2. Cytosine Deaminase (5-Fluorocytosine)
   5-Fluorocytosine + H2O + H+ => 5-Fluorouracil + Ammonium  (cytosol)
   Genes: 525254.4.1066.peg

Urea cycle
1. L-Glutamate 5-Semialdehyde Dehydratase (Spontaneous)
   L-Glutamate 5-semialdehyde => 1-Pyrroline-5-carboxylate + H2O + H+  (cytosol)
2. ornithine carbamoyltransferase, EC 2.1.3.3
   Carbamoyl phosphate + Ornithine <=> L-citrulline + H+ + phosphate  (cytosol)
   Genes: HMPREF0072_RS01875 or HMPREF0072_RS09315

tRNA Charging
1. Glutamyl-tRNA synthetase, EC 6.1.1.17
   ATP + L-glutamate + tRNA (Glu) => AMP + L-Glutamyl-tRNA(Glu) + Diphosphate  (cytosol)
   Genes: HMPREF0072_RS01665

Glyoxylate and dicarboxylate metabolism
1. Glyoxylate Oxidase
   glyoxylate + H2O + NAD+ => 2 H+ + NADH + oxalate(2-)  (cytosol)
   Genes: HMPREF0072_RS06135
2. Phosphoglycolate Phosphatase, EC 3.1.3.18
   2-phosphonatoglycolate(3-) + H2O => glycolate + phosphate  (cytosol)
   Genes: HMPREF0072_RS01675

Biosynthesis of siderophore group nonribosomal peptides
1. isochorismatase, EC 3.3.2.1
   H2O + Isochorismate => 2,3-Dihydro-2,3-dihydroxybenzoate + Pyruvate  (cytosol)
   Genes: HMPREF0072_RS04920

Histidine metabolism
1. Imidazole Acetaldeyde Dehydrogenase, EC 1.2.1.3
   H2O + imidazole-4-acetaldehyde + NAD+ => 2 H+ + imidazol-4-ylacetate + NADH  (cytosol)
   Genes: HMPREF0072_RS06135

Squalene and cholesterol synthesis
1. Isopentenyl-Diphosphate D-Isomerase, EC 5.3.3.2
   Isopentenyl diphosphate <=> Dimethylallyl diphosphate  (cytosol)
   Genes: HMPREF0072_RS00980

Lysine metabolism
1. L-2-Amino-6-oxopimelate conversion to 2,3,4,5-Tetrahydrodipicolinate (spontaneous)
   L-2-Amino-6-oxopimelate => H2O + H+ + 2,3,4,5-Tetrahydrodipicolinate  (cytosol)
2. lysine decarboxylase, EC 4.1.1.18
   H+ + L-lysine => 1,5-Diaminopentane + CO2  (cytosol)
   Genes: HMPREF0072_RS07620

Phenylalanine metabolism
1. L-arogenate:2-oxoglutarate aminotransferase, EC 2.6.1.57
   L-Arogenate + Oxaloacetate <=> L-aspartate + Prephenate  (cytosol)
   Genes: HMPREF0072_RS04800
2. Phenylalanine Transaminase, EC 2.6.1.1, 2.6.1.42, 2.6.1.5, 2.6.1.57, 2.6.1.58, 2.6.1.9
   2-Oxoglutarate + L-phenylalanine <=> L-glutamate + keto-phenylpyruvate  (cytosol)
   Genes: HMPREF0072_RS04800

Oxidative phosphorylation
1. Inorganic Diphosphatase, EC 3.6.1.1
   H2O + Diphosphate => H+ + 2 phosphate  (cytosol)
   Genes: HMPREF0072_RS05545

Others
1. Peptide-methionine thioredoxin-disulfide S-oxidoreductase
   H2O + Peptide-L-methionine + Oxidized thioredoxin <=> Peptide-L-methionine (R)-S-oxide + Reduced thioredoxin  (cytosol)
   Genes: HMPREF0072_RS06830 or HMPREF0072_RS04795 or HMPREF0072_RS09010

Sulfur metabolism
1. Thioredoxin reductase (EC 1.8.1.9)
   H+ + NADPH + Oxidized thioredoxin <=> NADP+ + Reduced thioredoxin  (cytosol)
   Genes: HMPREF0072_RS04080 or HMPREF0072_RS02315 or HMPREF0072_RS01700

Tyrosine metabolism
1. Tyrosine Transaminase, EC 2.6.1.1, 2.6.1.5, 2.6.1.57, 2.6.1.9
   2-Oxoglutarate + L-tyrosine <=> 3-(4-hydroxyphenyl)pyruvate + L-glutamate  (cytosol)
   Genes: HMPREF0072_RS04800 or HMPREF0072_RS04800

Unassigned
1. ATP:(R)-Glycerate 3-Phosphotransferase Ec:2.7.1.31
   ATP + D-glycerate => 3-Phospho-D-glycerate + ADP + H+  (cytosol)
   Genes: HMPREF0072_RS09220